Urea degradation in Isoptericola dokdonensis DS-3

Class: Nitrogen metabolism. Proteins placed by automatic annotation (unreviewed entries).

Sub-pathway: CO(2) and NH(3) from urea (urease route)
Step 1 of 1: urease (EC 3.5.1.5). Genes: ureC (I598_1577, A0A161IL26)
  urea + 2 H2O + H(+) = hydrogencarbonate + 2 NH4(+) [RHEA:20557]
